# Propanoate metabolism - Ignisphaera aggregans
KEGG pathway iag00640
Organism: Ignisphaera aggregans (Prokaryotes > Archaea > Thermoproteota > Ignisphaera)
The steps and any description are KEGG's general ones. This genome's genes are matched to them by orthology.
Class: Metabolism > Carbohydrate metabolism

Reactions
Propanoate <=> Propanoyl-CoA. ATP + Propanoate + CoA <=> ADP + Orthophosphate + Propanoyl-CoA (R00920, EC 6.2.1.13). Catalysed by acetate---CoA ligase (ADP-forming) subunit alpha: Igag_1585; acetate---CoA ligase (ADP-forming) subunit beta: Igag_1584.
Propanoyl-CoA => 2-Oxobutanoate. 2 Oxidized ferredoxin + 2-Oxobutanoate + CoA <=> 2 Reduced ferredoxin + Propanoyl-CoA + CO2 + 2 H+ (R01199, EC 1.2.7.1). Catalysed by pyruvate ferredoxin oxidoreductase beta subunit: Igag_1137; pyruvate ferredoxin oxidoreductase delta subunit: Igag_1135; pyruvate ferredoxin oxidoreductase gamma subunit: Igag_1134.
beta-Alanine <=> 3-Oxopropanoate. beta-Alanine + 2-Oxoglutarate <=> 3-Oxopropanoate + L-Glutamate (R00908, EC 2.6.1.19). Catalysed by 4-aminobutyrate aminotransferase: Igag_0239.
Acetyl-CoA => Malonyl-CoA. ATP + Acetyl-CoA + HCO3- <=> ADP + Orthophosphate + Malonyl-CoA (R00742, EC 6.4.1.2). Catalysed by acetyl-CoA carboxylase, biotin carboxylase subunit: Igag_0998.
Hydroxyacetone => Propane-1,2-diol. Propane-1,2-diol + NAD+ <=> Hydroxyacetone + NADH + H+ (R10717, EC 1.1.1.6). Catalysed by glycerol dehydrogenase: Igag_0314.
(S)-Lactaldehyde <=> Methylglyoxal. (S)-Lactaldehyde + NAD+ <=> Methylglyoxal + NADH + H+ (R10715, EC 1.1.1.6). Catalysed by glycerol dehydrogenase: Igag_0314.
